Fe(II) oxidation in Microchloropsis gaditana
Subsystem of 16bestgem Nannochloropsis gaditana, a genome-scale metabolic model of Microchloropsis gaditana. It holds 3 reactions and 56 genes.

- 8 H+ [cytosol] + dioxygen [cytosol] + 4 a reduced c-type cytochrome [extracellular] → 4 H+ [extracellular] + 2 H2O [cytosol] + 4 an oxidized c-type cytochrome [extracellular]. cytochrome c oxidase subunit I, encoded by (Naga_100008g44) or (Naga_100027g31) or (cox2) or (cox3) or (Naga_100807g6) or (cox1 and cox1) or (Naga_100001g147).
- NADH [cytosol] + a ubiquinone [cytosol] + 5 H+ [cytosol] ⇌ 4 H+ [extracellular] + NAD+ [cytosol] + a ubiquinol [cytosol]. nadh dehydrogenase ubiquinone 1 alpha subcomplex subunit 12, encoded by (Naga_100050g20) or (Naga_101574g1) or (Naga_100463g6) or (Naga_100003g74) or (Naga_100050g13) or (Naga_100230g8) or (Naga_100133g10) or (Naga_100108g20) or (Naga_100002g104) or (Naga_100003g108) or (Naga_100008g100) or (nd7) or (nd5) or (atp9) or (Naga_100210g4) or (Naga_100021g10) or (nd2) or (Naga_103701g1) or (nd1) or (nd3) or (nd4) or (nd4) or (Naga_100012g27) or (Naga_100495g6) or (Naga_100019g77 and Naga_100445g1) or (Naga_100323g5) or (Naga_100060g15) or (Naga_100444g3) or (Naga_101207g1) or (Naga_100729g2 and Naga_100729g3 and Naga_100008g100 and Naga_100050g20) or (Naga_100729g2 and Naga_100729g3) or (Naga_100007g87) or (nd6) or (Naga_103701g1 and nd9) or (Naga_100019g77) or (Naga_100445g1) or (Naga_100952g1) or (Naga_100118g7) or (Naga_100163g7) or (Naga_100039g26) or (Naga_100029g30).
- 2 an oxidized CycA1 cytochrome [extracellular] + a ubiquinol [cytosol] ⇌ 2 a reduced CycA1 cytochrome [extracellular] + a ubiquinone [cytosol] + 2 H+ [cytosol]. cytochrome c1 heme protein, encoded by (Naga_100191g15) or (Naga_100021g47) or (petD) or (Naga_100002g111) or (cob and petB and petD) or (Naga_100051g28) or (Naga_100089g7) or (Naga_100003g161) or (Naga_100002g30).